Cytoskeleton in muscle cells - Methylomonas koyamae
KEGG pathway mko04820
Organism: Methylomonas koyamae (Prokaryotes > Bacteria > other Gammaproteobacteria > Methylomonas)
Genes are placed on KEGG's reference pathway by orthology. The organism may not use every step.
Class: Cellular Processes > Cell motility

Genes
* MKLM6_1962: ATPase [K01539; EC 7.2.2.13]
* MKLM6_0889: enolase [K01689; EC 4.2.1.11]
